EMBL GEMs Bergeriella denitrificans NBRC 102155: Histidine metabolism
Organism: Bergeriella denitrificans NBRC 102155
10 reactions and 10 genes.
The model file names no subsystems; reactions are grouped by the subsystem or pathway that their identifiers have in BiGG, VMH, KEGG or MetaCyc, so a group may be only a fragment of its pathway.

- ATP + Alpha-D-Ribose 5-phosphate ⇌ AMP + H+ + 5-Phospho-alpha-D-ribose 1-diphosphate in the cytosol. Phosphoribosylpyrophosphate synthetase (EC 2.7.6.1), encoded by WP_066077471.1.
- ATP + 5-Phospho-alpha-D-ribose 1-diphosphate → Diphosphate + 1-(5-Phosphoribosyl)-ATP in the cytosol. ATP phosphoribosyltransferase (EC 2.4.2.17), encoded by WP_066077950.1.
- H2O + 1-(5-Phosphoribosyl)-ATP → H+ + Diphosphate + 1-(5-Phosphoribosyl)-AMP in the cytosol. Phosphoribosyl-ATP pyrophosphatase (EC 3.6.1.31), encoded by WP_066079118.1.
- H2O + 1-(5-Phosphoribosyl)-AMP → 1-(5-Phosphoribosyl)-5-[(5-phosphoribosylamino)methylideneamino]imidazole-4-carboxamide in the cytosol. Phosphoribosyl-AMP cyclohydrolase (EC 3.5.4.19), encoded by WP_066079104.1.
- 1-(5-Phosphoribosyl)-5-[(5-phosphoribosylamino)methylideneamino]imidazole-4-carboxamide ⇌ 5-[(5-phospho-1-deoxyribulos-1-ylamino)methylideneamino]-1-(5-phosphoribosyl)imidazole-4-carboxamide in the cytosol. 1-(5-phosphoribosyl)-5-[(5-phosphoribosylamino)methylideneamino)imidazole-4-carboxamide isomerase (EC 5.3.1.16), encoded by WP_066079115.1.
- L-Glutamine + 5-[(5-phospho-1-deoxyribulos-1-ylamino)methylideneamino]-1-(5-phosphoribosyl)imidazole-4-carboxamide → 5-Amino-1-(5-Phospho-D-ribosyl)imidazole-4-carboxamide + D-erythro-1-(Imidazol-4-yl)glycerol 3-phosphate + L-Glutamate + H+ in the cytosol. Imidazole-glycerol-3-phosphate synthase (EC 4.1.3.-), encoded by WP_066079111.1 and WP_066081316.1.
- D-erythro-1-(Imidazol-4-yl)glycerol 3-phosphate → H2O + 3-(Imidazol-4-yl)-2-oxopropyl phosphate in the cytosol. Imidazoleglycerol-phosphate dehydratase (EC 4.2.1.19), encoded by WP_066080207.1.
- L-Glutamate + 3-(Imidazol-4-yl)-2-oxopropyl phosphate → 2-Oxoglutarate + L-Histidinol phosphate in the cytosol. Histidinol-phosphate transaminase (EC 2.6.1.9), no gene assigned.
- H2O + L-Histidinol phosphate → L-Histidinol + Phosphate in the cytosol. Histidinol-phosphatase (EC 3.1.3.15), encoded by WP_066081085.1.
- H2O + L-Histidinol + 2 NAD+ → 3 H+ + L-Histidine + 2 NADH in the cytosol. Histidinol dehydrogenase (EC 1.1.1.23), encoded by WP_066077953.1.